Organism: Streptomonospora nanhaiensis. Proteins placed by automatic annotation (unreviewed entries).

Sub-pathway: ppGpp from GTP
Step 1 of 2: GTP diphosphokinase (EC 2.7.6.5). Genes: HNR12_005090 (A0A853BUM7)
  GTP + ATP = guanosine 3'-diphosphate 5'-triphosphate + AMP [RHEA:22088]

Pathway: ppGpp biosynthesis (purine metabolism) in Streptomonospora nanhaiensis.
